Organism: Zymomonas mobilis subsp. mobilis ATCC 10988. Proteins placed by automatic annotation (unreviewed entries).

Sub-pathway: thiamine phosphate from 4-amino-2-methyl-5-diphosphomethylpyrimidine and 4-methyl-5-(2-phosphoethyl)-thiazole
Step 1 of 1: thiamine phosphate synthase (EC 2.5.1.3). Genes: thiE (Zmob_0879, A0A0H3FYD1)
  2-[(2R,5Z)-2-carboxy-4-methylthiazol-5(2H)-ylidene]ethyl phosphate + 4-amino-2-methyl-5-(diphosphooxymethyl)pyrimidine + 2 H(+) = thiamine phosphate + CO2 + diphosphate [RHEA:47844]
  2-(2-carboxy-4-methylthiazol-5-yl)ethyl phosphate + 4-amino-2-methyl-5-(diphosphooxymethyl)pyrimidine + 2 H(+) = thiamine phosphate + CO2 + diphosphate [RHEA:47848]
  4-methyl-5-(2-phosphooxyethyl)-thiazole + 4-amino-2-methyl-5-(diphosphooxymethyl)pyrimidine + H(+) = thiamine phosphate + diphosphate [RHEA:22328]

Sub-pathway: thiamine diphosphate from thiamine phosphate
Step 1 of 1: thiamine-phosphate kinase (EC 2.7.4.16). Genes: thiL (Zmob_1577, A0A0H3G8C7)
  thiamine phosphate + ATP = thiamine diphosphate + ADP [RHEA:15913]

Not placed at a step:
Member: phosphomethylpyrimidine synthase (EC 4.1.99.17). Genes: thiC (Zmob_0666, A0A0H3G1B2)
  5-amino-1-(5-phospho-beta-D-ribosyl)imidazole + S-adenosyl-L-methionine = 4-amino-2-methyl-5-(phosphooxymethyl)pyrimidine + CO + 5'-deoxyadenosine + formate + L-methionine + 3 H(+) [RHEA:24840]
Member: thiazole synthase (EC 2.8.1.10). Genes: thiG (Zmob_0550, A0A0H3G5I8)
  [ThiS sulfur-carrier protein]-C-terminal-Gly-aminoethanethioate + 2-iminoacetate + 1-deoxy-D-xylulose 5-phosphate = [ThiS sulfur-carrier protein]-C-terminal Gly-Gly + 2-[(2R,5Z)-2-carboxy-4-methylthiazol-5(2H)-ylidene]ethyl phosphate + 2 H2O + H(+) [RHEA:26297]
Other members. Genes: Zmob_0307 (A0A0H3G0E5)

Pathway: thiamine diphosphate biosynthesis (cofactor biosynthesis) in Zymomonas mobilis subsp. mobilis ATCC 10988.
